# Starch and sucrose metabolism - Kitasatospora sp. MMS16-BH015
KEGG pathway kit00500
Organism: Kitasatospora sp. MMS16-BH015 (Prokaryotes > Bacteria > Actinomycetota > Kitasatospora)
Genes are placed on KEGG's reference pathway by orthology. The organism may not use every step.
Only part of this genome's gene assignments is listed here.
Class: Metabolism > Carbohydrate metabolism

[Trehalose biosynthesis, D-glucose-1P => trehalose (module M00565, partly present)]
(1) D-Glucose 1-phosphate => ADP-glucose. Reaction R00948.
(2) ADP-glucose => Amylose. Reaction R02421.
(3) Amylose <=> Starch (R02110, EC 2.4.1.18). Catalysed by 1,4-alpha-glucan branching enzyme: CFP65_5025.
(4) Starch => Maltodextrin. Starch + n H2O <=> (n+1) Maltodextrin (R11261, EC 3.2.1.68). Catalysed by isoamylase: CFP65_1685, CFP65_3237, CFP65_5034.
(5) Maltodextrin <=> 1-alpha-D-[(1->4)-alpha-D-Glucosyl](n-1)-alpha-D-glucopyranoside (R01824, EC 5.4.99.15). Catalysed by (1->4)-alpha-D-glucan 1-alpha-D-glucosylmutase: CFP65_1688.
(6) 1-alpha-D-[(1->4)-alpha-D-Glucosyl](n-1)-alpha-D-glucopyranoside => alpha,alpha-Trehalose. 1-alpha-D-[(1->4)-alpha-D-Glucosyl](n-1)-alpha-D-glucopyranoside + H2O <=> alpha,alpha-Trehalose + Maltodextrin (R11256, EC 3.2.1.141). Catalysed by maltooligosyltrehalose trehalohydrolase: CFP65_1689.

[Further reactions]
* D-Glucose 1-phosphate => UDP-glucose. UTP + D-Glucose 1-phosphate <=> Diphosphate + UDP-glucose (R00289, EC 2.7.7.9). Catalysed by UTP--glucose-1-phosphate uridylyltransferase: CFP65_4538.
* Starch => D-Glucose 1-phosphate. Starch + Orthophosphate <=> Amylose + D-Glucose 1-phosphate (R02111, EC 2.4.1.1). Catalysed by glycogen phosphorylase: CFP65_5029; 4-alpha-glucanotransferase: CFP65_5360.
* D-Glucose => D-Glucose 6-phosphate. ATP + D-Glucose <=> ADP + D-Glucose 6-phosphate (R00299, EC 2.7.1.2). Catalysed by glucokinase: CFP65_1918, CFP65_4367, CFP65_5839, CFP65_6383, CFP65_7396, CFP65_7576.
* alpha,alpha-Trehalose => D-Glucose + beta-D-Glucose 1-phosphate. alpha,alpha-Trehalose + Orthophosphate <=> D-Glucose + beta-D-Glucose 1-phosphate (R02727, EC 2.4.1.64). Catalysed by alpha,alpha-trehalose phosphorylase: CFP65_4228.
* D-Glucose 6-phosphate <=> D-Fructose 6-phosphate (R00771, EC 5.3.1.9). Catalysed by glucose-6-phosphate isomerase: CFP65_2520.
* UDP-glucose + D-Glucose 6-phosphate => alpha,alpha'-Trehalose 6-phosphate. UDP-glucose + alpha-D-Glucose 6-phosphate <=> UDP + alpha,alpha'-Trehalose 6-phosphate (R02737, EC 2.4.1.15). Catalysed by trehalose 6-phosphate synthase: CFP65_4376.
* alpha,alpha'-Trehalose 6-phosphate => alpha,alpha-Trehalose. alpha,alpha'-Trehalose 6-phosphate + H2O <=> alpha,alpha-Trehalose + Orthophosphate (R02778, EC 3.1.3.12). Catalysed by trehalose 6-phosphate phosphatase: CFP65_4374.
* alpha,alpha-Trehalose => alpha,alpha'-Trehalose 6-phosphate. alpha,alpha-Trehalose + Protein N(pi)-phospho-L-histidine <=> alpha,alpha'-Trehalose 6-phosphate + Protein histidine (R02780, EC 2.7.1.201). Catalysed by sugar PTS system EIIA component: CFP65_6771.
* D-Glucose 1-phosphate + ADP-glucose => alpha-Maltose 1-phosphate. ADP-glucose + D-Glucose 1-phosphate <=> ADP + alpha-Maltose 1-phosphate (R11530, EC 2.4.1.342). Catalysed by alpha-maltose-1-phosphate synthase: CFP65_3239.
* alpha-Maltose 1-phosphate => Amylose. alpha-Maltose 1-phosphate + Amylose(n) <=> Orthophosphate + Amylose(n+2) (R09994, EC 2.4.99.16). Catalysed by starch synthase (maltosyl-transferring): CFP65_5028.
* Cellulose => Cellobiose. Cellulose + H2O <=> Cellulose + Cellobiose (R02886, EC 3.2.1.91). Catalysed by cellulose 1,4-beta-cellobiosidase: CFP65_7266.
* Cellobiose => D-Glucose. Cellobiose + H2O <=> 2 D-Glucose (R00306, EC 3.2.1.21). Catalysed by beta-glucosidase: CFP65_0552, CFP65_5865, CFP65_7217; beta-glucosidase: CFP65_5940, CFP65_7219, CFP65_7260, CFP65_7368.
* 6-Phospho-beta-D-glucosyl-(1,4)-D-glucose => D-Glucose 6-phosphate + D-Glucose. 6-Phospho-beta-D-glucosyl-(1,4)-D-glucose + H2O <=> D-Glucose + D-Glucose 6-phosphate (R00839, EC 3.2.1.86). Catalysed by 6-phospho-beta-glucosidase: CFP65_5348.
* Cellulose => Cellodextrin. Cellulose + H2O <=> Cellulose + Cellodextrin (R11307, EC 3.2.1.4). Catalysed by endoglucanase: CFP65_0436, CFP65_2580, CFP65_7206, CFP65_7207, CFP65_7265, CFP65_7284, CFP65_7469.
* Cellodextrin => Cellobiose + D-Glucose. Cellodextrin + (n-2) H2O <=> (n-2) D-Glucose + Cellobiose (R02887, EC 3.2.1.21). Catalysed by beta-glucosidase: CFP65_0552, CFP65_5865, CFP65_7217; beta-glucosidase: CFP65_5940, CFP65_7219, CFP65_7260, CFP65_7368.
* Cellodextrin <=> Cellobiose (R11308, EC 3.2.1.4, 3.2.1.91). Catalysed by endoglucanase: CFP65_0436, CFP65_2580, CFP65_7206, CFP65_7207, CFP65_7265, CFP65_7284, CFP65_7469; cellulose 1,4-beta-cellobiosidase: CFP65_7266.
* Starch <=> Dextrin + Maltose (R02112, EC 3.2.1.1). Catalysed by alpha-amylase: CFP65_1333, CFP65_2051; maltose alpha-D-glucosyltransferase / alpha-amylase: CFP65_5027.
* Maltose => D-Glucose. Maltose + H2O <=> 2 D-Glucose (R00028, EC 3.2.1.20). Catalysed by alpha-glucosidase: CFP65_0476, CFP65_0563, CFP65_6633.
* Maltose <=> alpha,alpha-Trehalose (R01557, EC 5.4.99.16). Catalysed by maltose alpha-D-glucosyltransferase / alpha-amylase: CFP65_5027.
* Maltose => Maltose 6'-phosphate. Protein N(pi)-phospho-L-histidine + Maltose <=> Protein histidine + Maltose 6'-phosphate (R04111, EC 2.7.1.208). Catalysed by sugar PTS system EIIA component: CFP65_6771.
* Maltose => D-Glucose + Amylose. Amylose + n D-Glucose <=> n Maltose (R05196, EC 2.4.1.25). Catalysed by 4-alpha-glucanotransferase: CFP65_5360.
* Maltose => alpha-Maltose 1-phosphate. ATP + Maltose <=> ADP + alpha-Maltose 1-phosphate (R09945, EC 2.7.1.175). Catalysed by maltokinase: CFP65_5026.
* Maltodextrin => Maltose. Maltodextrin + H2O <=> Maltose (R11262, EC 3.2.1.1). Catalysed by alpha-amylase: CFP65_1333, CFP65_2051; maltose alpha-D-glucosyltransferase / alpha-amylase: CFP65_5027.
* Sucrose => D-Glucose + D-Fructose. Sucrose + H2O <=> D-Fructose + D-Glucose (R00801, EC 3.2.1.20). Catalysed by alpha-glucosidase: CFP65_0476, CFP65_0563, CFP65_6633.
* D-Fructose => D-Fructose 6-phosphate. ATP + D-Fructose <=> ADP + D-Fructose 6-phosphate (R00760, EC 2.7.1.4). Catalysed by fructokinase: CFP65_3234.
* beta-D-Glucoside => D-Glucose. beta-D-Glucoside + H2O <=> D-Glucose + ROH (R03527, EC 3.2.1.21). Catalysed by beta-glucosidase: CFP65_0552, CFP65_5865, CFP65_7217; beta-glucosidase: CFP65_5940, CFP65_7219, CFP65_7260, CFP65_7368.
